Biotin biosynthesis in Prochlorococcus marinus str. MIT 9211

Class: Cofactor biosynthesis. Proteins placed by automatic annotation (unreviewed entries).

Sub-pathway: 7,8-diaminononanoate from 8-amino-7-oxononanoate (SAM route)
Step 1 of 1: adenosylmethionine--8-amino-7-oxononanoate transaminase (EC 2.6.1.62). Genes: bioA (P9211_15921, A9BCG1)
  (8S)-8-amino-7-oxononanoate + S-adenosyl-L-methionine = S-adenosyl-4-methylsulfanyl-2-oxobutanoate + (7R,8S)-7,8-diammoniononanoate [RHEA:16861]

Sub-pathway: biotin from 7,8-diaminononanoate
Step 1 of 2: dethiobiotin synthase (EC 6.3.3.3). Genes: bioD (P9211_15911, A9BCG0)
  (7R,8S)-7,8-diammoniononanoate + CO2 + ATP = (4R,5S)-dethiobiotin + ADP + phosphate + 3 H(+) [RHEA:15805]
